# Cell wall organisation > pectin > rhamnogalacturonan I > modification and degradation > alpha-L-arabinofuranosidase activities > bifunctional alpha-L-arabinofuranosidase and beta-D-xylosidase (BXL)

Organism: Brassica napus
Source: MapMan bin assignment (PLAZA 5.0)

Genes assigned to this bin (28):
- A02p38030
- A02p43370
- A05p29960
- A06p31310
- A06p38380
- A07p33760
- A07p43290
- A09p04790
- A09p08720
- A10p01360
- A10p27020
- A10p27710
- C02p57230
- C02p63460
- C03p61670
- C05p01340
- C05p45200
- C06p40180
- C06p43170
- C06p51970
- C07p39870
- C09p05190
- C09p09850
- C09p56000
- C09p65360
- C09p66340
- C09p66710
- C09p67800

Identifier: 21.3.2.2.4.2
Parent bin: Cell wall organisation > pectin > rhamnogalacturonan I > modification and degradation > alpha-L-arabinofuranosidase activities
